GMP biosynthesis in Paenibacillus macerans

Class: Purine metabolism. Proteins placed by automatic annotation (unreviewed entries).

Sub-pathway: GMP from XMP (L-Gln route)
Step 1 of 1: GMP synthase (glutamine-hydrolyzing) (EC 6.3.5.2). Genes: guaA (DJ90_4133, A0A090Z7C3)
  XMP + L-glutamine + ATP + H2O = GMP + L-glutamate + AMP + diphosphate + 2 H(+) [RHEA:11680]
